FAD biosynthesis in Gracilibacillus kekensis

Class: Cofactor biosynthesis. Proteins placed by automatic annotation (unreviewed entries).

Sub-pathway: FAD from FMN
Step 1 of 1: FAD synthase (EC 2.7.7.2); riboflavin kinase (EC 2.7.1.26). Genes: SAMN05216179_2224 (A0A1M7PHY9)
  FMN + ATP + H(+) = FAD + diphosphate [RHEA:17237]
  riboflavin + ATP = FMN + ADP + H(+) [RHEA:14357]
